Organism: Secale cereale
Source: MapMan bin assignment (PLAZA 5.0)

Genes assigned to this bin (1):
- GWHGASIY004459

MapMan bin: Cellular respiration > oxidative phosphorylation > cytochrome c > CCM cytochrome c maturation system (system I) > heme chaperone (CcmE)
Identifier: 2.4.4.2.2
Parent bin: Cellular respiration > oxidative phosphorylation > cytochrome c > CCM cytochrome c maturation system (system I)
